Organism: Desulfoglaeba alkanexedens ALDC. Proteins placed by automatic annotation (unreviewed entries).

Sub-pathway: N(1)-(5-phospho-D-ribosyl)glycinamide from 5-phospho-alpha-D-ribose 1-diphosphate
Step 1 of 2: amidophosphoribosyltransferase (EC 2.4.2.14). Genes: purF (FDQ92_04100, A0A4P8L110)
  5-phospho-beta-D-ribosylamine + L-glutamate + diphosphate = 5-phospho-alpha-D-ribose 1-diphosphate + L-glutamine + H2O [RHEA:14905]
Step 2 of 2: phosphoribosylamine--glycine ligase (EC 6.3.4.13). Genes: purD (FDQ92_07560, A0A4V1ERL3)
  5-phospho-beta-D-ribosylamine + glycine + ATP = N(1)-(5-phospho-beta-D-ribosyl)glycinamide + ADP + phosphate + H(+) [RHEA:17453]

Sub-pathway: N(2)-formyl-N(1)-(5-phospho-D-ribosyl)glycinamide from N(1)-(5-phospho-D-ribosyl)glycinamide (10-formyl THF route)
Step 1 of 1: phosphoribosylglycinamide formyltransferase 1 (EC 2.1.2.2). Genes: purN (FDQ92_14470, A0A4V1ERY6)
  N(1)-(5-phospho-beta-D-ribosyl)glycinamide + (6R)-10-formyltetrahydrofolate = N(2)-formyl-N(1)-(5-phospho-beta-D-ribosyl)glycinamide + (6S)-5,6,7,8-tetrahydrofolate + H(+) [RHEA:15053]

Sub-pathway: 5-amino-1-(5-phospho-D-ribosyl)imidazole from N(2)-formyl-N(1)-(5-phospho-D-ribosyl)glycinamide
Step 1 of 2: phosphoribosylformylglycinamidine synthase (EC 6.3.5.3). Genes: purL (FDQ92_14460, A0A4P8L5K4)
  N(2)-formyl-N(1)-(5-phospho-beta-D-ribosyl)glycinamide + L-glutamine + ATP + H2O = 2-formamido-N(1)-(5-O-phospho-beta-D-ribosyl)acetamidine + L-glutamate + ADP + phosphate + H(+) [RHEA:17129]
Step 2 of 2: phosphoribosylformylglycinamidine cyclo-ligase (EC 6.3.3.1). Genes: FDQ92_10565 (A0A4P8L3N5), purM (FDQ92_10740, A0A4P8L408)
  2-formamido-N(1)-(5-O-phospho-beta-D-ribosyl)acetamidine + ATP = 5-amino-1-(5-phospho-beta-D-ribosyl)imidazole + ADP + phosphate + H(+) [RHEA:23032]

Sub-pathway: 5-amino-1-(5-phospho-D-ribosyl)imidazole-4-carboxylate from 5-amino-1-(5-phospho-D-ribosyl)imidazole (N5-CAIR route)
Step 2 of 2: 5-(carboxyamino)imidazole ribonucleotide mutase (EC 5.4.99.18). Genes: purE (FDQ92_07565, A0A4P8L5J9)
  5-carboxyamino-1-(5-phospho-D-ribosyl)imidazole + H(+) = 5-amino-1-(5-phospho-D-ribosyl)imidazole-4-carboxylate [RHEA:13193]

Sub-pathway: 5-amino-1-(5-phospho-D-ribosyl)imidazole-4-carboxamide from 5-amino-1-(5-phospho-D-ribosyl)imidazole-4-carboxylate
Step 1 of 2: phosphoribosylaminoimidazolesuccinocarboxamide synthase (EC 6.3.2.6). Genes: purC (FDQ92_10035, A0A4V1ERQ6)
  5-amino-1-(5-phospho-D-ribosyl)imidazole-4-carboxylate + L-aspartate + ATP = (2S)-2-[5-amino-1-(5-phospho-beta-D-ribosyl)imidazole-4-carboxamido]succinate + ADP + phosphate + 2 H(+) [RHEA:22628]
Step 2 of 2: adenylosuccinate lyase (EC 4.3.2.2). Genes: FDQ92_09610 (A0A4P8L6J9)
  N(6)-(1,2-dicarboxyethyl)-AMP = fumarate + AMP [RHEA:16853]
  (2S)-2-[5-amino-1-(5-phospho-beta-D-ribosyl)imidazole-4-carboxamido]succinate = 5-amino-1-(5-phospho-beta-D-ribosyl)imidazole-4-carboxamide + fumarate [RHEA:23920]

Pathway: IMP biosynthesis via de novo pathway (purine metabolism) in Desulfoglaeba alkanexedens ALDC.
